L-arabinan degradation in Actinoplanes utahensis

Class: Glycan metabolism. Proteins placed by automatic annotation (unreviewed entries).

Other members. Genes: MB27_19220 (A0A0A6X7I1)
